Organism: Setaria viridis
Source: MapMan bin assignment (PLAZA 5.0)

Genes assigned to this bin (2):
- LOC117843734 (ubiquitin-NEDD8-like protein RUB1)
- LOC117852728 (ubiquitin-NEDD8-like protein RUB2)

MapMan bin: Protein homeostasis > ubiquitin-proteasome system > ubiquitin-fold protein conjugation > RUB/NEDD8 conjugation (neddylation) > ubiquitin-fold protein (RUB)
Identifier: 19.2.2.3.1
Parent bin: Protein homeostasis > ubiquitin-proteasome system > ubiquitin-fold protein conjugation > RUB/NEDD8 conjugation (neddylation)
